One subsystem of EMBL GEMs Austwickia chelonae NBRC 105200, a genome-scale metabolic model of Austwickia chelonae NBRC 105200: 103 reactions and 88 genes.
The model file names no subsystems; reactions are grouped by the subsystem or pathway that their identifiers have in BiGG, VMH, KEGG or MetaCyc, so a group may be only a fragment of its pathway.

1. 4-aminobenzoate synthase, EC 4.1.3.38
   4-amino-4-deoxychorismate => 4-Aminobenzoate + H+ + Pyruvate  (cytosol)
   Genes: WP_006502459.1 or WP_006504089.1

2. 1-deoxy-D-xylulose 5-phosphate synthase, EC 2.2.1.7
   Glyceraldehyde 3-phosphate + H+ + Pyruvate => CO2 + 1-deoxy-D-xylulose 5-phosphate  (cytosol)
   Genes: WP_006502058.1

3. 1-deoxy-D-xylulose reductoisomerase, EC 1.1.1.267
   1-deoxy-D-xylulose 5-phosphate + H+ + NADPH => 2-C-methyl-D-erythritol 4-phosphate + NADP+  (cytosol)
   Genes: WP_040321027.1

4. 2-C-methyl-D-erythritol 4-phosphate cytidylyltransferase, EC 2.7.7.60
   2-C-methyl-D-erythritol 4-phosphate + CTP + H+ => 4-(cytidine 5'-diphospho)-2-C-methyl-D-erythritol + Diphosphate  (cytosol)
   Genes: WP_081578160.1

5. 4-(cytidine 5'-diphospho)-2-C-methyl-D-erythritol kinase, EC 2.7.1.148
   4-(cytidine 5'-diphospho)-2-C-methyl-D-erythritol + ATP => 2-phospho-4-(cytidine 5'-diphospho)-2-C-methyl-D-erythritol + ADP + H+  (cytosol)
   Genes: WP_006502753.1

6. 2-C-methyl-D-erythritol 2,4-cyclodiphosphate synthase, EC 4.6.1.12
   2-phospho-4-(cytidine 5'-diphospho)-2-C-methyl-D-erythritol => 2-C-methyl-D-erythritol 2,4-cyclodiphosphate + CMP  (cytosol)
   Genes: WP_006502584.1

7. 2C-methyl-D-erythritol 2,4 cyclodiphosphate dehydratase
   2-C-methyl-D-erythritol 2,4-cyclodiphosphate + NADH => 1-hydroxy-2-methyl-2-(E)-butenyl 4-diphosphate + H2O + NAD+  (cytosol)
   Genes: WP_006501279.1

8. 1-hydroxy-2-methyl-2-(E)-butenyl 4-diphosphate reductase (dmpp), EC 1.17.1.2
   H+ + 1-hydroxy-2-methyl-2-(E)-butenyl 4-diphosphate + NADH => Dimethylallyl diphosphate + H2O + NAD+  (cytosol)
   Genes: WP_006501981.1 or WP_006502897.1

9. Dimethylallyltranstransferase, EC 2.5.1.1
   Dimethylallyl diphosphate + Isopentenyl diphosphate => Geranyl diphosphate + Diphosphate  (cytosol)
   Genes: WP_006502815.1 or WP_081578143.1

10. Geranyltranstransferase, EC 2.5.1.10
   Geranyl diphosphate + Isopentenyl diphosphate => Farnesyl diphosphate + Diphosphate  (cytosol)
   Genes: WP_006502782.1 or WP_006502815.1 or WP_081578143.1

11. Octaprenyl pyrophosphate synthase, EC 2.5.1.90
   Farnesyl diphosphate + 5 Isopentenyl diphosphate => All-trans-Octaprenyl diphosphate + 5 Diphosphate  (cytosol)
   Genes: WP_006502815.1

12. 1,4-dihydroxy-2-naphthoate octaprenyltransferase
   1,4-Dihydroxy-2-naphthoate + All-trans-Octaprenyl diphosphate => 2-Demethylmenaquinone 8 + CO2 + H+ + Diphosphate  (cytosol)
   Genes: WP_006501639.1

13. S-adenosylmethione:2-demethylmenaquinone methyltransferase
   2-Demethylmenaquinone 8 + S-Adenosyl-L-methionine => S-Adenosyl-L-homocysteine + H+ + Menaquinone 8  (cytosol)
   Genes: WP_006501982.1

14. Isopentenyl-diphosphate D-isomerase, EC 5.3.3.2
   Isopentenyl diphosphate <=> Dimethylallyl diphosphate  (cytosol)
   Genes: WP_006504023.1

15. 1-hydroxy-2-methyl-2-(E)-butenyl 4-diphosphate reductase (ipdp), EC 1.17.1.2
   H+ + 1-hydroxy-2-methyl-2-(E)-butenyl 4-diphosphate + NADH => H2O + Isopentenyl diphosphate + NAD+  (cytosol)
   Genes: WP_006501981.1 or WP_006502897.1

16. Thiazole phosphate synthesis
   ATP + L-Cysteine + 1-deoxy-D-xylulose 5-phosphate + L-Tyrosine => 4-Methyl-5-(2-phosphoethyl)-thiazole + L-Alanine + AMP + CO2 + H+ + H2O + Diphosphate + 4-Hydroxy-benzyl alcohol  (cytosol)
   Genes: WP_006503875.1

17. Thiamine-phosphate diphosphorylase, EC 2.5.1.3
   2-Methyl-4-amino-5-hydroxymethylpyrimidine diphosphate + 4-Methyl-5-(2-phosphoethyl)-thiazole + H+ => Diphosphate + Thiamin monophosphate  (cytosol)
   Genes: WP_040322608.1

18. Thiamine-phosphate kinase, EC 2.7.4.16
   ATP + Thiamin monophosphate => ADP + Thiamine diphosphate  (cytosol)
   Genes: WP_006501344.1

19. 2-oxoglutarate decarboxylase, EC 4.1.1.71
   2-Oxoglutarate + H+ + Thiamine diphosphate => CO2 + Succinate semialdehyde-thiamin diphosphate anion  (cytosol)
   Genes: WP_006502797.1

20. 2-succinyl-6-hydroxy-2,4-cyclohexadiene 1-carboxylate synthase
   Isochorismate + Succinate semialdehyde-thiamin diphosphate anion => 2-Succinyl-6-hydroxy-2,4-cyclohexadiene-1-carboxylate + Pyruvate + Thiamine diphosphate  (cytosol)
   Genes: WP_006502797.1

21. O-succinylbenzoate-CoA synthase, EC 4.2.1.113
   2-Succinyl-6-hydroxy-2,4-cyclohexadiene-1-carboxylate => H2O + O-Succinylbenzoate  (cytosol)
   Genes: WP_006501633.1

22. O-succinylbenzoate-CoA ligase, EC 6.2.1.26
   ATP + CoA + O-Succinylbenzoate => AMP + Diphosphate + O-Succinylbenzoyl-CoA  (cytosol)
   Genes: WP_040321263.1

23. Naphthoate synthase, EC 4.1.3.36
   O-Succinylbenzoyl-CoA => CoA + 1,4-Dihydroxy-2-naphthoate  (cytosol)
   Genes: WP_040321260.1

24. Thiamin pyrophosphatase, EC 3.6.1.15
   H2O + Thiamine diphosphate => H+ + Phosphate + Thiamin monophosphate  (cytosol)
   Genes: WP_006503808.1

25. S-adenosylmethione:2-demthylmenaquinole methyltransferase (menaquinone 8), EC 2.1.1.163
   2-Demethylmenaquinol 8 + S-Adenosyl-L-methionine => S-Adenosyl-L-homocysteine + H+ + Menaquinol 8  (cytosol)
   Genes: WP_006501982.1

26. 4-amino-2-methyl-5-phosphomethylpyrimidine synthetase
   5-amino-1-(5-phospho-D-ribosyl)imidazole + H2O => 4-Amino-2-methyl-5-phosphomethylpyrimidine + 2 Formate + 4 H+  (cytosol)
   Genes: WP_081578249.1

27. Phosphomethylpyrimidine kinase, EC 2.7.4.7
   4-Amino-2-methyl-5-phosphomethylpyrimidine + ATP => 2-Methyl-4-amino-5-hydroxymethylpyrimidine diphosphate + ADP  (cytosol)
   Genes: WP_006503697.1 or WP_006504102.1

28. 2-Methyl-4-amino-5-hydroxymethylpyrimidine diphosphatase
   2-Methyl-4-amino-5-hydroxymethylpyrimidine diphosphate + H2O => 4-Amino-2-methyl-5-phosphomethylpyrimidine + H+ + Phosphate  (cytosol)
   Genes: WP_006503808.1

29. 4-amino-2-methyl-5-phosphomethylpyrimidine synthetase
   5-amino-1-(5-phospho-D-ribosyl)imidazole + H2O + NAD+ => 4-Amino-2-methyl-5-phosphomethylpyrimidine + 2 Formate + 3 H+ + NADH  (cytosol)
   Genes: WP_081578249.1

30. Aspartate 1-decarboxylase, EC 4.1.1.15
   L-Aspartate + H+ => Beta-Alanine + CO2  (cytosol)
   Genes: WP_040321416.1

31. Pantothenate synthase, EC 6.3.2.1
   Beta-Alanine + ATP + (R)-Pantoate => AMP + H+ + (R)-Pantothenate + Diphosphate  (cytosol)
   Genes: WP_006501932.1 or WP_006502237.1

32. Pantothenate kinase, EC 2.7.1.33
   ATP + (R)-Pantothenate => D-4'-Phosphopantothenate + ADP + H+  (cytosol)
   Genes: WP_081578168.1

33. Phosphopantothenate-cysteine ligase, EC 6.3.2.5
   D-4'-Phosphopantothenate + CTP + L-Cysteine => N-((R)-4-Phosphopantothenoyl)-L-cysteine + CMP + H+ + Diphosphate  (cytosol)
   Genes: WP_006502430.1

34. Phosphopantothenoylcysteine decarboxylase, EC 4.1.1.36
   N-((R)-4-Phosphopantothenoyl)-L-cysteine + H+ => CO2 + Pantetheine 4'-phosphate  (cytosol)
   Genes: WP_006502430.1

35. Pantetheine-phosphate adenylyltransferase, EC 2.7.7.3
   ATP + H+ + Pantetheine 4'-phosphate => Dephospho-CoA + Diphosphate  (cytosol)
   Genes: WP_006501338.1

36. Dephospho-CoA kinase, EC 2.7.1.24
   ATP + Dephospho-CoA => ADP + CoA + H+  (cytosol)
   Genes: WP_006501979.1

37. L-aspartate oxidase, EC 1.5.99
   L-Aspartate + Fumarate => H+ + Iminoaspartate + Succinate  (cytosol)
   Genes: WP_081578150.1

38. Quinolinate synthase, EC 2.5.1.72
   Dihydroxyacetone phosphate + Iminoaspartate => 2 H2O + Phosphate + Quinolinate  (cytosol)
   Genes: WP_006502324.1

39. Nicotinate-nucleotide diphosphorylase (carboxylating), EC 2.4.2.19
   2 H+ + 5-Phospho-alpha-D-ribose 1-diphosphate + Quinolinate => CO2 + Nicotinate D-ribonucleotide + Diphosphate  (cytosol)
   Genes: WP_006502326.1

40. Biotin synthase, EC 2.8.1.6
   Dethiobiotin + 2 Sulfur <=> Biotin + Hydrogen sulfide  (cytosol)
   Genes: WP_040322789.1

41. Cobinamide adenyltransferase, EC 2.5.1.17
   ATP + Cobinamide + H+ <=> Adenosyl cobinamide + Inorganic triphosphate  (cytosol)
   Genes: WP_040321834.1

42. Cob(I)alamin adenosyltransferase, EC 2.5.1.17
   ATP + Cob(I)alamin + H+ <=> Adenosylcobalamin + Inorganic triphosphate  (cytosol)
   Genes: WP_040321834.1

43. Cobinamide adenyltransferase
   ATP + Cobinamide + H2O => Adenosyl cobinamide + Phosphate + Diphosphate  (cytosol)

44. Cob(I)alamin adenosyltransferase, EC 2.5.1.17
   ATP + Cob(I)alamin + H2O => Adenosylcobalamin + Phosphate + Diphosphate  (cytosol)

45. 3,4-Dihydroxy-2-butanone-4-phosphate synthase, EC 4.1.99.12
   D-Ribulose 5-phosphate => 3,4-dihydroxy-2-butanone 4-phosphate + Formate + H+  (cytosol)

46. Riboflavin synthase, EC 2.5.1.78
   4-(1-D-Ribitylamino)-5-aminouracil + 3,4-dihydroxy-2-butanone 4-phosphate => 6,7-Dimethyl-8-(1-D-ribityl)lumazine + 2 H2O + Phosphate  (cytosol)
   Genes: WP_006502417.1 and WP_006502419.1

47. Riboflavin synthase, EC 2.5.1.9
   2 6,7-Dimethyl-8-(1-D-ribityl)lumazine => 4-(1-D-Ribitylamino)-5-aminouracil + Riboflavin  (cytosol)
   Genes: WP_006502417.1 and WP_006502419.1

48. Riboflavin kinase, EC 2.7.1.26
   ATP + Riboflavin => ADP + FMN + H+  (cytosol)
   Genes: WP_006501256.1 or WP_006501895.1

49. FMN adenylyltransferase, EC 2.7.7.2
   ATP + FMN + H+ => FAD + Diphosphate  (cytosol)
   Genes: WP_006501256.1

50. FMN reductase, EC 1.5.1.42
   FMN + H+ + NADH => Reduced FMN + NAD+  (cytosol)
   Genes: WP_006503900.1

51. 2,3-dihydroxybenzoylserine hydrolase
   2,3-dihydroxybenzoylserine + H2O => 2,3-Dihydroxybenzoate + L-Serine  (cytosol)

52. 2,3-dihydro-2,3-dihydroxybenzoate dehydrogenase, EC 1.3.1.28
   2,3-Dihydro-2,3-dihydroxybenzoate + NAD+ <=> 2,3-Dihydroxybenzoate + H+ + NADH  (cytosol)
   Genes: WP_006504205.1

53. 2,3-dihydroxybenzoate adenylate synthase, EC 2.7.7.58
   2,3-Dihydroxybenzoate + ATP + H+ => (2,3-Dihydroxybenzoyl)adenylate + Diphosphate  (cytosol)
   Genes: WP_006503238.1

54. Enterochelin synthase
   3 (2,3-Dihydroxybenzoyl)adenylate + 3 L-seryl-AMP => 6 AMP + Enterochelin + 9 H+  (cytosol)

55. (L-seryl)adenylate synthase
   ATP + H+ + L-Serine <=> Diphosphate + L-seryl-AMP  (cytosol)
   Genes: WP_006503961.1

56. Dihydrofolate synthase, EC 6.3.2.17
   ATP + Dihydropteroate + L-Glutamate => ADP + 7,8-Dihydrofolate + H+ + Phosphate  (cytosol)
   Genes: WP_006502122.1

57. Dihydrofolate reductase, EC 1.5.1.3
   7,8-Dihydrofolate + H+ + NADPH <=> NADP+ + 5,6,7,8-Tetrahydrofolate  (cytosol)
   Genes: WP_006502104.1

58. GDP diphosphokinase, EC 2.7.6.5
   ATP + GDP => AMP + H+ + Guanosine 3',5'-bis(diphosphate)  (cytosol)

59. Guanosine-3',5'-bis(diphosphate) 3'-diphosphatase, EC 3.1.7.2
   H2O + Guanosine 3',5'-bis(diphosphate) => GDP + Diphosphate  (cytosol)
   Genes: WP_006502767.1

60. Gamma-glutamylcysteine synthetase, EC 6.3.2.2
   ATP + L-Cysteine + L-Glutamate => ADP + Gamma-L-Glutamyl-L-cysteine + H+ + Phosphate  (cytosol)
   Genes: WP_006501442.1

61. Glutathione synthetase, EC 6.3.2.3
   ATP + Gamma-L-Glutamyl-L-cysteine + Glycine => ADP + Reduced glutathione + H+ + Phosphate  (cytosol)

62. Glutathione oxidoreductase, EC 1.8.1.7
   Oxidized glutathione + H+ + NADPH <=> 2 Reduced glutathione + NADP+  (cytosol)
   Genes: WP_006503097.1 or WP_040321564.1

63. Glutathione hydralase (periplasmic), EC 3.4.19, 3.4.19.13
   Reduced glutathione + H2O => Cys-Gly + L-Glutamate  (periplasm)
   Genes: WP_006501442.1

64. GTP cyclohydrolase I, EC 3.5.4.16
   GTP + H2O => 2-Amino-4-hydroxy-6-(erythro-1,2,3-trihydroxypropyl)dihydropteridine triphosphate + Formate + H+  (cytosol)
   Genes: WP_006501705.1

65. Dihydroneopterin triphosphate pyrophosphatase, EC 3.6.1.67
   2-Amino-4-hydroxy-6-(erythro-1,2,3-trihydroxypropyl)dihydropteridine triphosphate + H2O => Dihydroneopterin monophosphate + H+ + Diphosphate  (cytosol)
   Genes: WP_006502472.1 or WP_006502558.1 or WP_006502908.1 or WP_081578174.1

66. Dihydroneopterin monophosphate dephosphorylase, EC 3.6.1.-
   Dihydroneopterin monophosphate + H2O => Dihydroneopterin + Phosphate  (cytosol)
   Genes: WP_006502908.1 or WP_006503548.1

67. GTP cyclohydrolase II (25drapp), EC 3.5.4.25
   GTP + 3 H2O => 2,5-Diamino-6-(ribosylamino)-4-(3H)-pyrimidinone 5'-phosphate + Formate + 2 H+ + Diphosphate  (cytosol)

68. Diaminohydroxyphosphoribosylaminopryrimidine deaminase (25drapp), EC 3.5.4.26
   2,5-Diamino-6-(ribosylamino)-4-(3H)-pyrimidinone 5'-phosphate + H+ + H2O => 5-Amino-6-(5'-phosphoribosylamino)uracil + Ammonium  (cytosol)
   Genes: WP_040321718.1

69. 5-amino-6-(5-phosphoribosylamino)uracil reductase, EC 1.1.1.193
   5-Amino-6-(5'-phosphoribosylamino)uracil + H+ + NADPH => 5-Amino-6-(5'-phosphoribitylamino)uracil + NADP+  (cytosol)

70. Pyrimidine phosphatase, EC 3.1.3.-
   5-Amino-6-(5'-phosphoribitylamino)uracil + H2O => 4-(1-D-Ribitylamino)-5-aminouracil + Phosphate  (cytosol)

71. GTP diphosphokinase, EC 2.7.6.5
   ATP + GTP => AMP + Guanosine 3'-diphosphate 5'-triphosphate + H+  (cytosol)
   Genes: WP_081578133.1

72. Guanosine 3'-diphosphate 5'-triphosphate 3'-diphosphatase, EC 3.1.7.2
   Guanosine 3'-diphosphate 5'-triphosphate + H2O => GTP + Diphosphate  (cytosol)
   Genes: WP_006502767.1

73. Hydroxymethylpyrimidine kinase (ATP), EC 2.7.1.49
   4-Amino-5-hydroxymethyl-2-methylpyrimidine + ATP => 4-Amino-2-methyl-5-phosphomethylpyrimidine + ADP + H+  (cytosol)
   Genes: WP_006503697.1 or WP_006504102.1

74. Isochorismate synthase, EC 5.4.4.2
   Chorismate <=> Isochorismate  (cytosol)
   Genes: WP_006502798.1 or WP_006504203.1

75. Isochorismatase, EC 3.3.2.1
   H2O + Isochorismate => 2,3-Dihydro-2,3-dihydroxybenzoate + Pyruvate  (cytosol)
   Genes: WP_006504202.1

76. 3-methyl-2-oxobutanoate hydroxymethyltransferase, EC 2.1.2.11
   3-Methyl-2-oxobutanoate + H2O + 5,10-Methylenetetrahydrofolate => 2-Dehydropantoate + 5,6,7,8-Tetrahydrofolate  (cytosol)
   Genes: WP_006501933.1

77. 2-dehydropantoate 2-reductase, EC 1.1.1.169
   2-Dehydropantoate + H+ + NADPH => NADP+ + (R)-Pantoate  (cytosol)
   Genes: WP_006501379.1 or WP_006503450.1

78. NAD diphosphatase, EC 3.6.1.9
   H2O + NAD+ => AMP + 2 H+ + NMN  (cytosol)
   Genes: WP_006503303.1 or WP_040321131.1

79. NMN nucleosidase, EC 3.2.2.14
   H2O + NMN => H+ + Nicotinamide + Alpha-D-Ribose 5-phosphate  (cytosol)

80. Nicotinamidase, EC 3.5.1.19
   H2O + Nicotinamide => Nicotinate + Ammonium  (cytosol)
   Genes: WP_006501858.1

81. Nicotinic acid mononucleotide pyrophosphorylase, EC 6.3.4.21
   ATP + H2O + Nicotinate + 5-Phospho-alpha-D-ribose 1-diphosphate => ADP + Nicotinate D-ribonucleotide + Phosphate + Diphosphate  (cytosol)
   Genes: WP_006501859.1

82. NAD kinase, EC 2.7.1.23
   ATP + NAD+ => ADP + H+ + NADP+  (cytosol)
   Genes: WP_006502475.1

83. Ribosylnicotinamide kinase, EC 2.7.1.22
   ATP + N Ribosylnicotinamide C11H15N2O5 => ADP + H+ + NMN  (cytosol)
   Genes: WP_052024882.1

84. 4-Hydroxy-L-threonine kinase, EC 2.7.1
   4-Hydroxy-L-threonine + ATP => ADP + H+ + O-Phospho-4-hydroxy-L-threonine  (cytosol)

85. 4-Hydroxy-L-threonine synthase, EC 4.2.3.1
   H2O + O-Phospho-4-hydroxy-L-threonine => 4-Hydroxy-L-threonine + Phosphate  (cytosol)
   Genes: WP_006501482.1

86. Coproporphyrinogen oxidase (O2 required), EC 1.3.3.3
   Coproporphyrinogen III + 2 H+ + O2 => 2 CO2 + 2 H2O + Protoporphyrinogen IX  (cytosol)
   Genes: WP_006502327.1

87. Protoporphyrinogen oxidase (aerobic), EC 1.3.3.4
   1.5 O2 + Protoporphyrinogen IX => 3 H2O + Protoporphyrin  (cytosol)
   Genes: WP_081578095.1

88. Ferrochelatase, EC 4.99.1.1
   Fe2+ + Protoporphyrin => 2 H+ + Protoheme  (cytosol)
   Genes: WP_006502348.1

89. Iron-sulfur cluster damage (peroxide, spontaneous)
   2 [4Fe-4S] iron-sulfur cluster + 2 H+ + Hydrogen peroxide => 2 [3Fe-4S] damaged iron-sulfur cluster + 2 Fe3+ + 2 H2O  (cytosol)
   Genes: none (spontaneous)

90. Iron-sulfur cluster repair
   [3Fe-4S] damaged iron-sulfur cluster + Fe2+ => [4Fe-4S] iron-sulfur cluster  (cytosol)
   Genes: WP_006502709.1

91. Glutamate-1-semialdehyde aminotransferase, EC 5.4.3.8
   L-Glutamate 1-semialdehyde <=> 5-Amino-4-oxopentanoate  (cytosol)
   Genes: WP_006501647.1 or WP_006501926.1

92. Porphobilinogen synthase, EC 4.2.1.24
   2 5-Amino-4-oxopentanoate => H+ + 2 H2O + Porphobilinogen  (cytosol)
   Genes: WP_006501650.1

93. Hydroxymethylbilane synthase, EC 4.3.1.8
   H2O + 4 Porphobilinogen => Hydroxymethylbilane + 4 Ammonium  (cytosol)
   Genes: WP_006501652.1

94. Uroporphyrinogen-III synthase, EC 4.2.1.75
   Hydroxymethylbilane => H2O + Uroporphyrinogen III  (cytosol)
   Genes: WP_006501651.1

95. Uroporphyrinogen methyltransferase, EC 2.1.1.107
   2 S-Adenosyl-L-methionine + Uroporphyrinogen III => 2 S-Adenosyl-L-homocysteine + Dihydrosirohydrochlorin + H+  (cytosol)
   Genes: WP_081578193.1

96. Sirohydrochlorin dehydrogenase (NAD), EC 1.3.1.76
   Dihydrosirohydrochlorin + NAD+ => H+ + NADH + Sirohydrochlorin  (cytosol)
   Genes: WP_081578193.1

97. Sirohydrochlorin ferrochelatase, EC 4.99.1.4
   Fe2+ + Sirohydrochlorin => 3 H+ + Siroheme  (cytosol)
   Genes: WP_081578193.1

98. SHCHD3
   Dihydrosirohydrochlorin + NAD+ => H+ + NADH + Sirohydrochlorin 2  (cytosol)
   Genes: WP_081578193.1

99. Uroporphyrinogen decarboxylase (uroporphyrinogen III), EC 4.1.1.37
   4 H+ + Uroporphyrinogen III => 4 CO2 + Coproporphyrinogen III  (cytosol)
   Genes: WP_052024820.1

100. Glutamyl-tRNA reductase, EC 1.2.1.70
   L-Glutamyl-tRNA(Glu) + H+ + NADPH => L-Glutamate 1-semialdehyde + NADP+ + TRNA (Glu)  (cytosol)
   Genes: WP_006501653.1

101. Glutamyl-tRNA synthetase, EC 6.1.1.24
   ATP + L-Glutamate + TRNA (Glu) => AMP + L-Glutamyl-tRNA(Glu) + Diphosphate  (cytosol)
   Genes: WP_040321037.1

102. Pyridoxine 5-phosphate phosphatase, EC 3.1.3.74
   H2O + Pyridoxine 5'-phosphate => Phosphate + Pyridoxine  (cytosol)
   Genes: WP_006504007.1

103. Pyridoxine kinase, EC 2.7.1.35
   ATP + Pyridoxine => ADP + H+ + Pyridoxine 5'-phosphate  (cytosol)

Subsystem: Cofactor and Prosthetic Group Biosynthesis